Aminosugar metabolism in Pseudomonas fluorescens UK4
Subsystem of AGORA2 Pseudomonas fluorescens UK4, a genome-scale metabolic model of Pseudomonas fluorescens UK4, version 2.01. It holds 11 reactions and 12 genes.
Reactions are grouped by the subsystem they have in other AGORA2 strains.

1. N-Acetylglucosamine 2-Epimerase, EC 5.1.3.8
   N-acetyl-D-glucosamine ⇌ N-acetyl-D-mannosamine  (cytoplasm)
   Genes: Pseudomonas_fluorescens_UK4__.RAST.CDS.2059

2. UDP-N-acetyl-D-glucosamine 2-epimerase (Hydrolysis), EC 3.2.1.183, 5.1.3.14, 5.1.3.7
   Water + UDP-N-acetyl-alpha-D-glucosamine(2-) ⇌ N-acetyl-D-mannosamine + proton + UDP  (cytoplasm)
   Genes: Pseudomonas_fluorescens_UK4__.RAST.CDS.1642

3. N-Acetylglucosamine-6-Phosphate Deacetylase, EC 3.5.1.25
   N-acetyl-D-glucosamine 6-phosphate(2-) + Water → Acetate + D-Glucosamine 6-phosphate  (cytoplasm)
   Genes: Pseudomonas_fluorescens_UK4__.RAST.CDS.4737

4. Glucosamine-6-Phosphate Deaminase, EC 3.5.99.6
   D-Glucosamine 6-phosphate + Water → D-Fructose 6-phosphate + Ammonium  (cytoplasm)
   Genes: Pseudomonas_fluorescens_UK4__.RAST.CDS.4736

5. Glutamine-Fructose-6-Phosphate Transaminase, EC 2.6.1.16
   D-Fructose 6-phosphate + L-glutamine → D-Glucosamine 6-phosphate + L-glutamate  (cytoplasm)
   Genes: Pseudomonas_fluorescens_UK4__.RAST.CDS.3549

6. UDP-N-Acetylglucosamine Diphosphorylase, EC 2.7.7.23
   N-Acetyl-D-glucosamine 1-phosphate + proton + UTP → Diphosphate + UDP-N-acetyl-alpha-D-glucosamine(2-)  (cytoplasm)
   Genes: Pseudomonas_fluorescens_UK4__.RAST.CDS.3551 and Pseudomonas_fluorescens_UK4__.RAST.CDS.3551

7. UDP-N-acetylglucosamine 2-epimerase, EC 5.1.3.14
   UDP-N-acetyl-alpha-D-glucosamine(2-) ⇌ UDP-N-acetyl-D-mannosamine  (cytoplasm)
   Genes: Pseudomonas_fluorescens_UK4__.RAST.CDS.1642

8. UDP-N-acetyl-D-mannosamine oxidoreductase, EC 1.1.1.336
   Water + 2 Nicotinamide adenine dinucleotide + UDP-N-acetyl-D-mannosamine → 3 proton + 2 Nicotinamide adenine dinucleotide - reduced + UDP-N-acetyl-D-mannosaminouronate  (cytoplasm)
   Genes: Pseudomonas_fluorescens_UK4__.RAST.CDS.1643

9. UDP-N-Acetylglucosamine 4-Epimerase, EC 5.1.3.7
   UDP-N-acetyl-alpha-D-glucosamine(2-) ⇌ UDP-N-acetyl-D-galactosamine(2-)  (cytoplasm)
   Genes: Pseudomonas_fluorescens_UK4__.RAST.CDS.2032 or Pseudomonas_fluorescens_UK4__.RAST.CDS.5420 or Pseudomonas_fluorescens_UK4__.RAST.CDS.4097

10. UDP-N-acetylglucosamine acyltransferase, EC 2.3.1.129
   (R)-3-Hydroxytetradecanoyl-[acyl-carrier protein] + UDP-N-acetyl-alpha-D-glucosamine(2-) ⇌ acyl carrier protein + UDP-3-O-(3-hydroxytetradecanoyl)-N-acetylglucosamine  (cytoplasm)
   Genes: Pseudomonas_fluorescens_UK4__.RAST.CDS.4826

11. UDP-N-acetylglucosamine 1-carboxyvinyltransferase (EC 2.5.1.7)
   Phosphoenolpyruvate + UDP-N-acetyl-alpha-D-glucosamine(2-) ⇌ hydrogenphosphate + UDP-N-acetyl-3-O-(1-carboxyvinyl)-D-glucosamine  (cytoplasm)
   Genes: Pseudomonas_fluorescens_UK4__.RAST.CDS.2471